UMP biosynthesis via salvage pathway in [Emmonsia] crescens

Class: Pyrimidine metabolism. Proteins placed by automatic annotation (unreviewed entries).

Sub-pathway: UMP from uridine
Step 1 of 1: uridine/cytidine kinase (EC 2.7.1.48). Genes: GX50_01519 (A0A2B7ZQL7)
  cytidine + ATP = CMP + ADP + H(+) [RHEA:24674]
  uridine + ATP = UMP + ADP + H(+) [RHEA:16825]
